Organism: Erigeron canadensis
Source: MapMan bin assignment (PLAZA 5.0)

Genes assigned to this bin (3):
- ECA238G2455
- ECA246G2864
- ECA238G1606

MapMan bin: Vesicle trafficking > endocytic trafficking > ESCRT-mediated sorting > ESCRT-III complex > associated component FREE1
Identifier: 22.4.1.3.7
Parent bin: Vesicle trafficking > endocytic trafficking > ESCRT-mediated sorting > ESCRT-III complex
